Glycerolipid metabolism - Morococcus cerebrosus
KEGG pathway mcer00561
Organism: Morococcus cerebrosus (Prokaryotes > Bacteria > Betaproteobacteria > Morococcus)
Derived from the reference map by orthology, which does not show that the pathway is active here.
Class: Metabolism > Lipid metabolism

[Reactions]
1-Acyl-sn-glycerol 3-phosphate => Phosphatidate. Phosphatidate + CoA <=> 1-Acyl-sn-glycerol 3-phosphate + Acyl-CoA (R02241, EC 2.3.1.51). Catalysed by 1-acyl-sn-glycerol-3-phosphate acyltransferase: MON37_02460, MON37_02605, MON37_08735.
Acyl phosphate + sn-Glycerol 3-phosphate => 1-Acyl-sn-glycerol 3-phosphate. Acyl phosphate + sn-Glycerol 3-phosphate <=> 1-Acyl-sn-glycerol 3-phosphate + Orthophosphate (R12241, EC 2.3.1.275). Catalysed by acyl phosphate:glycerol-3-phosphate acyltransferase: plsY (MON37_07975).
1,2-Diacyl-sn-glycerol => Phosphatidate. ATP + 1,2-Diacyl-sn-glycerol <=> ADP + Phosphatidate (R02240, EC 2.7.1.107). Catalysed by diacylglycerol kinase (ATP): MON37_03160.
D-Glyceraldehyde <=> D-Glycerate. D-Glyceraldehyde + NAD+ + H2O <=> D-Glycerate + NADH + H+ (R01752, EC 1.2.1.3). Catalysed by aldehyde dehydrogenase (NAD+): MON37_08600.
Acyl-[acyl-carrier protein] => Acyl phosphate. Acyl-[acyl-carrier protein] + Orthophosphate <=> Acyl phosphate + Acyl-carrier protein (R12240, EC 2.3.1.274). Catalysed by phosphate acyltransferase: plsX (MON37_01445).
